Organism: Cucumis sativus L.
Source: MapMan bin assignment (PLAZA 5.0)

Genes assigned to this bin (1):
- CsaV3_7G004120

MapMan bin: Vesicle trafficking > post-Golgi trafficking > vesicle tethering > HOPS/CORVET tethering complexes > component VPS18
Identifier: 22.3.4.9.3
Parent bin: Vesicle trafficking > post-Golgi trafficking > vesicle tethering > HOPS/CORVET tethering complexes
